# Carbon fixation pathways in prokaryotes - Acinetobacter soli
KEGG pathway asol00720
Organism: Acinetobacter soli (Prokaryotes > Bacteria > other Gammaproteobacteria > Acinetobacter)
Projected from a reference pathway through KEGG orthologs, so not all of it need apply to this organism.
Class: Metabolism > Energy metabolism

Phosphate acetyltransferase-acetate kinase pathway, acetyl-CoA => acetate (module M00579, complete in this genome)
1) Acetyl-CoA <=> Acetyl phosphate. Acetyl-CoA + Orthophosphate <=> CoA + Acetyl phosphate (R00230, EC 2.3.1.8). Catalysed by phosphate acetyltransferase: BEN76_15635.
2) Acetyl phosphate <=> Acetate. ATP + Acetate <=> ADP + Acetyl phosphate (R00315, EC 2.7.2.1). Catalysed by acetate kinase: BEN76_15640.

Reductive citrate cycle (Arnon-Buchanan cycle) (module M00173, partly present)
1) Acetyl-CoA => Pyruvate. Reaction R01196 or R10866. No gene is listed for this step.
2) Pyruvate => Phosphoenolpyruvate. ATP + Pyruvate + H2O <=> AMP + Phosphoenolpyruvate + Orthophosphate (R00199, EC 2.7.9.2). Catalysed by pyruvate, water dikinase: BEN76_02515.
3) Phosphoenolpyruvate => Oxaloacetate. Orthophosphate + Oxaloacetate <=> H2O + Phosphoenolpyruvate + CO2 (R00345, EC 4.1.1.31). Catalysed by phosphoenolpyruvate carboxylase: BEN76_12985.
4) Oxaloacetate => (S)-Malate. (S)-Malate + NAD+ <=> Oxaloacetate + NADH + H+ (R00342, EC 1.1.1.37). Catalysed by malate dehydrogenase: BEN76_10880.
5) (S)-Malate <=> Fumarate. (S)-Malate <=> Fumarate + H2O (R01082, EC 4.2.1.2). Catalysed by fumarate hydratase, class I: BEN76_15625; fumarate hydratase, class II: BEN76_05520.
6) Fumarate <=> Succinate. Quinone + Succinate <=> Hydroquinone + Fumarate (R02164, EC 1.3.5.1). Catalysed by succinate dehydrogenase flavoprotein subunit: BEN76_00645; succinate dehydrogenase iron-sulfur subunit: BEN76_00650; succinate dehydrogenase cytochrome b subunit: BEN76_00635; succinate dehydrogenase membrane anchor subunit: BEN76_00640.
7) Succinate => Succinyl-CoA. ATP + Succinate + CoA <=> ADP + Orthophosphate + Succinyl-CoA (R00405, EC 6.2.1.5). Catalysed by succinyl-CoA synthetase alpha subunit: BEN76_00675; succinyl-CoA synthetase beta subunit: BEN76_00670.
8) Succinyl-CoA => 2-Oxoglutarate. Reaction R01197. No gene is listed for this step.
9) 2-Oxoglutarate => Isocitrate. Isocitrate + NADP+ <=> 2-Oxoglutarate + CO2 + NADPH + H+ (R00267, EC 1.1.1.42). Catalysed by isocitrate dehydrogenase: BEN76_07890.
10) Isocitrate => cis-Aconitate. Isocitrate <=> cis-Aconitate + H2O (R01900, EC 4.2.1.3). Catalysed by aconitate hydratase: BEN76_10585; aconitate hydratase 2 / 2-methylisocitrate dehydratase: BEN76_02635.
11) cis-Aconitate => Citrate. Citrate <=> cis-Aconitate + H2O (R01325, EC 4.2.1.3). Catalysed by aconitate hydratase: BEN76_10585; aconitate hydratase 2 / 2-methylisocitrate dehydratase: BEN76_02635.
12) Citrate => (3S)-Citryl-CoA. Reaction R01322. No gene is listed for this step.
13) (3S)-Citryl-CoA => Oxaloacetate + Acetyl-CoA. Reaction R00354. No gene is listed for this step.

Further reactions
Acetyl-CoA => Malonyl-CoA. ATP + Acetyl-CoA + HCO3- <=> ADP + Orthophosphate + Malonyl-CoA (R00742, EC 6.4.1.2). Catalysed by acetyl-CoA carboxylase, biotin carboxylase subunit: BEN76_04915; acetyl-CoA carboxylase carboxyl transferase subunit alpha: BEN76_10335; acetyl-CoA carboxylase carboxyl transferase subunit beta: BEN76_16120; acetyl-CoA carboxylase biotin carboxyl carrier protein: BEN76_04920.
Acetoacetyl-CoA => Acetyl-CoA. 2 Acetyl-CoA <=> CoA + Acetoacetyl-CoA (R00238, EC 2.3.1.9). Catalysed by acetyl-CoA C-acetyltransferase: BEN76_00115, BEN76_02195, BEN76_05795, BEN76_10080, BEN76_16435, BEN76_16455.
10-Formyltetrahydrofolate => 5,10-Methenyltetrahydrofolate. 5,10-Methenyltetrahydrofolate + H2O <=> 10-Formyltetrahydrofolate + H+ (R01655, EC 3.5.4.9). Catalysed by methylenetetrahydrofolate dehydrogenase (NADP+) / methenyltetrahydrofolate cyclohydrolase: BEN76_00790, BEN76_02045.
5,10-Methenyltetrahydrofolate => 5,10-Methylenetetrahydrofolate. 5,10-Methylenetetrahydrofolate + NADP+ <=> 5,10-Methenyltetrahydrofolate + NADPH (R01220, EC 1.5.1.5). Catalysed by methylenetetrahydrofolate dehydrogenase (NADP+) / methenyltetrahydrofolate cyclohydrolase: BEN76_00790, BEN76_02045.
5,10-Methylenetetrahydrofolate => 5-Methyltetrahydrofolate. 5-Methyltetrahydrofolate + NAD+ <=> 5,10-Methylenetetrahydrofolate + NADH + H+ (R07168, EC 1.5.1.54). Catalysed by methylenetetrahydrofolate reductase (NADH): BEN76_03425, BEN76_05290.
Acetate => Acetyl-CoA. ATP + Acetate + CoA <=> AMP + Diphosphate + Acetyl-CoA (R00235, EC 6.2.1.1). Catalysed by acetyl-CoA synthetase: BEN76_02560, BEN76_05330, BEN76_12225.

Modules complete in this genome
Phosphate acetyltransferase-acetate kinase pathway, acetyl-CoA => acetate (M00579)
